Secondary metabolism > terpenoids > isoprenyl diphosphate biosynthesis > geranyl diphosphate synthase complex > regulatory subunit SSU/IDS12
Salvia bowleyana, MapMan bin assignment (PLAZA 5.0)

Identifier: 9.1.3.1.2
Parent bin: Secondary metabolism > terpenoids > isoprenyl diphosphate biosynthesis > geranyl diphosphate synthase complex

Genes assigned to this bin (3):
- SalBow5G4393
- SalBow1G3734
- SalBow5G3822
